MapMan bin: Protein homeostasis > ubiquitin-proteasome system > 26S proteasome > 20S core particle > assembly > PAC1-PAC2 assembly chaperone dimer > component PAC2
Species: Physcomitrium patens
Database: MapMan bin assignment (MapMan store resource 542)
Identifier: 19.2.5.1.3.1.2
Parent bin: Protein homeostasis > ubiquitin-proteasome system > 26S proteasome > 20S core particle > assembly > PAC1-PAC2 assembly chaperone dimer

Genes assigned to this bin (2):
- pp3c2_22470v3.1
- pp3c2_22478v3.1
